A KEGG organism pathway
Organism: Streptomyces yangpuensis (Prokaryotes > Bacteria > Actinomycetota > Streptomyces)
Derived from the reference map by orthology, which does not show that the pathway is active here.

Genes:
- NRK68_11145: tRNA-Ile [K14230]
- NRK68_16075: tRNA-Met [K14230]
- NRK68_19985: tRNA-Met [K14230]
- NRK68_22640: tRNA-Met [K14230]
- NRK68_22650: tRNA-Met [K14230]
- NRK68_32760: tRNA-Met [K14230]
- dnaK (NRK68_17940): molecular chaperone DnaK [K04043]
- dnaK (NRK68_30280): molecular chaperone DnaK [K04043]
- groL (NRK68_15320): chaperonin GroEL [K04077; EC 5.6.1.7]
- groL (NRK68_20485): chaperonin GroEL [K04077; EC 5.6.1.7]

The pathway described above: Integrated stress response (ISR) signaling pathway - Streptomyces yangpuensis
KEGG pathway syan04156
Class: Cellular Processes > Cell growth and death
